L-proline biosynthesis in Soboliphyme baturini

Class: Amino-acid biosynthesis. Proteins placed by automatic annotation (unreviewed entries).

Sub-pathway: L-glutamate 5-semialdehyde from L-ornithine
Step 1 of 1: ornithine aminotransferase (EC 2.6.1.13). Genes: SBAD_LOCUS3529 (A0A183IIT3)
  a 2-oxocarboxylate + L-ornithine = L-glutamate 5-semialdehyde + an L-alpha-amino acid [RHEA:13877]
